Organism: Maritalea mobilis. Proteins placed by automatic annotation (unreviewed entries).

Sub-pathway: D-alanine from L-alanine
Step 1 of 1: alanine racemase (EC 5.1.1.1). Genes: ATL17_1664 (A0A4R6VKN9)
  L-alanine = D-alanine [RHEA:20249]

Pathway: D-alanine biosynthesis (amino-acid biosynthesis) in Maritalea mobilis.
